L-asparagine biosynthesis in Pelecanus crispus

Class: Amino-acid biosynthesis. Proteins placed by automatic annotation (unreviewed entries).

Sub-pathway: L-asparagine from L-aspartate (L-Gln route)
Step 1 of 1: asparagine synthase (glutamine-hydrolyzing) (EC 6.3.5.4). Genes: N334_04180 (A0A091U1M8)
  L-aspartate + L-glutamine + ATP + H2O = L-asparagine + L-glutamate + AMP + diphosphate + H(+) [RHEA:12228]
